Organism: Vigna radiata

Inferred computationally, by protein orthology, from the curated rice pathway; names of forms and residue numbers follow that pathway's proteins.

Steps (the source gives no order; links and order are inferred where one step's product is used by another):

1. Expression of OsTB1
Outputs: LOC106767828
Compartment: nucleoplasm
Activated by: LOC106757849
Follows, from another pathway: Strigolactone signaling
Next: step 2

2. HOX12/OsGT1 transcription in seedling
Outputs: Homologues of HOX12/ OsGT1
Compartment: nucleoplasm
Activated by: LOC106767828
Where:
  Homologues of HOX12/ OsGT1 = any of HOX12/ OsGT1 (LOC106777399), HOX12/ OsGT1 (LOC106768062)
Next: step 3

3. Expression of EUI1
Outputs: CYP714D1/EUI1 (LOC106779093)
Compartment: endoplasmic reticulum membrane
Activated by: Homologues of HOX12/ OsGT1 [nucleoplasm]
Next: step 4

4. deactivation (epoxydation) of GA4 by EUI1
Inputs: GA4 [cytosol]
Outputs: 16alpha,17-epoxy GA4
Catalyst: CYP714D1/EUI1 (LOC106779093) [endoplasmic reticulum membrane], monooxygenase activity
Where:
  GA4 = gibberellin A4

5. Transcription of DWARF 14 (D14)
Outputs: LOC106765331
Compartment: nucleoplasm

6. Expression of DWARF3
Outputs: LOC106756088
Compartment: nucleoplasm
Leads on, in another pathway, to: DWARF3 (D3) [nucleoplasm]->D53/D3 complex [nucleoplasm]

7. Positive regulation of ABA biosynthesis enzyme NCED1
Outputs: NCED1 (LOC106777861)
Compartment: plastid

Participating genes (8): LOC106756088, LOC106757849, LOC106765331, LOC106767828, LOC106768062, LOC106777399, LOC106777861, LOC106779093

Name of the pathway: Strigolactone-mediated axillary bud dormancy and suppression of tillering
Plant Reactome R-VRA-9924511; GO: gravitropism (GO:0009630)

Part of: Shoot gravitropism: development, growth, and architecture of shoot in response to gravity